L-serine biosynthesis in Volucribacter psittacicida

Class: Amino-acid biosynthesis. Proteins placed by automatic annotation (unreviewed entries).

Sub-pathway: L-serine from 3-phospho-D-glycerate
Step 1 of 3: phosphoglycerate dehydrogenase (EC 1.1.1.95); 2-oxoglutarate reductase (EC 1.1.1.399). Genes: EV694_1810 (A0A4R1FWQ4)
  (2R)-3-phosphoglycerate + NAD(+) = 3-phosphooxypyruvate + NADH + H(+) [RHEA:12641]
  (R)-2-hydroxyglutarate + NAD(+) = 2-oxoglutarate + NADH + H(+) [RHEA:49612]
Step 2 of 3: phosphoserine transaminase (EC 2.6.1.52). Genes: serC (EV694_2050, A0A4R1FIZ7)
  O-phospho-L-serine + 2-oxoglutarate = 3-phosphooxypyruvate + L-glutamate [RHEA:14329]
  4-(phosphooxy)-L-threonine + 2-oxoglutarate = (R)-3-hydroxy-2-oxo-4-phosphooxybutanoate + L-glutamate [RHEA:16573]
Step 3 of 3: phosphoserine phosphatase (EC 3.1.3.3). Genes: EV694_0815 (A0A4R1FXC9)
  O-phospho-L-serine + H2O = L-serine + phosphate [RHEA:21208]
  O-phospho-D-serine + H2O = D-serine + phosphate [RHEA:24873]
